N-acetylneuraminate degradation in Gracilibacillus kekensis

Class: Amino-sugar metabolism. Proteins placed by automatic annotation (unreviewed entries).

Sub-pathway: D-fructose 6-phosphate from N-acetylneuraminate
Step 5 of 5: glucosamine-6-phosphate deaminase (EC 3.5.99.6). Genes: nagB (SAMN05216179_3517, A0A1M7QSC6)
  alpha-D-glucosamine 6-phosphate + H2O = beta-D-fructose 6-phosphate + NH4(+) [RHEA:12172]
